Pyridoxine 5'-phosphate biosynthesis in Lonepinella koalarum

Class: Cofactor biosynthesis. Proteins placed by automatic annotation (unreviewed entries).

Sub-pathway: pyridoxine 5'-phosphate from D-erythrose 4-phosphate
Step 3 of 5: phosphoserine transaminase (EC 2.6.1.52). Genes: serC (EV692_1662, A0A4R1KTA2)
  O-phospho-L-serine + 2-oxoglutarate = 3-phosphooxypyruvate + L-glutamate [RHEA:14329]
  4-(phosphooxy)-L-threonine + 2-oxoglutarate = (R)-3-hydroxy-2-oxo-4-phosphooxybutanoate + L-glutamate [RHEA:16573]
